One subsystem of AGORA2 Lachnospiraceae nov ERR1203967, a genome-scale metabolic model of Lachnospiraceae nov ERR1203967, version 2.01: 6 reactions and 6 genes.
Reactions are grouped by the subsystem they have in other AGORA2 strains.

- Acetyl-CoA + L-glutamate → N-acetyl-L-glutamate(2-) + Coenzyme A + proton in the cytoplasm. N-acetylglutamate synthase (EC 2.3.1.1), encoded by ERR1203967.contigs.RAST.CDS.1298. MetaNetX MNXR30582.
- N(2)-acetyl-L-ornithine + Water ⇌ Acetate + Ornithine in the cytoplasm. Acetylornithine deacetylase, reversible (EC 3.5.1.14, 3.5.1.16), encoded by ERR1203967.contigs.RAST.CDS.3393 or ERR1203967.contigs.RAST.CDS.3390. MetaNetX MNXR30607.
- Carbamoyl phosphate + Ornithine ⇌ L-citrulline + proton + hydrogenphosphate in the cytoplasm. ornithine carbamoyltransferase (EC 2.1.3.3), encoded by ERR1203967.contigs.RAST.CDS.1975. MetaNetX MNXR51003.
- proton + Ornithine → Carbon dioxide + Putrescine in the cytoplasm. Ornithine Decarboxylase (EC 4.1.1.17), encoded by ERR1203967.contigs.RAST.CDS.817. Rhea 22967; KEGG R00670; MetaNetX MNXR102209.
- 2-acetamido-5-oxopentanoate + Nicotinamide adenine dinucleotide phosphate + hydrogenphosphate ⇌ N-acetyl-L-gamma-glutamyl phosphate(3-) + proton + Nicotinamide adenine dinucleotide phosphate - reduced in the cytoplasm. N-acetyl-g-glutamyl-phosphate reductase (EC 1.2.1.38), encoded by ERR1203967.contigs.RAST.CDS.1296. MetaNetX MNXR571.
- L-Glutamate 5-semialdehyde → 1-Pyrroline-5-carboxylate + Water + proton in the cytoplasm. L-Glutamate 5-Semialdehyde Dehydratase (Spontaneous), no gene assigned. Rhea 28237; KEGG R03314; MetaNetX MNXR99897.

Subsystem: Urea cycle